D-myo-inositol (1,4,5)-trisphosphate degradation

Organism: Rosa chinensis
Source: RchinensisCyc enzyme list, placed on PMN pathways by enzyme name (computationally predicted pathway/genome database)

Identifier: PWY-6363
Pathway class: Cyclitol Degradation
Linked pathways: myo-inositol -> 3-phosphoinositide biosynthesis -> D-myo-inositol (1,4,5)-trisphosphate biosynthesis; D-myo-inositol (1,4,5)-trisphosphate -> D-myo-inositol (1,4,5)-trisphosphate biosynthesis
Evidence in the reference record: computational

Summary (from the reference record of this pathway):
Summary from MetaCyc: D-myo-inositol (1,4,5)-trisphosphate is a secondary messenger molecule used in signal transduction and lipid signaling in eukaryotic cells. It mediates the biological response of a large number of hormones and neurotransmitters in target cells by regulating calcium release from intracellular stores. D-myo-inositol (1,4,5)-trisphosphate is synthesized by hydrolysis of phosphatidylinositol 4,5-bisphosphate (PIP2), a phospholipid that is located in the plasma membrane, by the action of phospholipase C, as described in D-myo-inositol (1,4,5)-trisphosphate biosynthesis. Once formed, the levels of D-myo-inositol (1,4,5)-trisphosphate are tightly regulated by two mechanisms. In the first mechanism, which is described in this pathway, the compound is dephosphorylated in three successive steps, via D-myo-inositol (1,4)-bisphosphate and 1D-myo-inositol 4-monophosphate [PMID 6285891, 6095097], providing myo-inositol that can be recycled to the plasma membrane as posphatidylinositol. In the second mechanism, D-myo-inositol (1,4,5)-trisphosphate is phosphorylated further to generate additional phosphoinositol compounds, many of which play key roles in various cellular processes (see D-myo-inositol (1,3,4)-trisphosphate biosynthesis).

Reaction steps:
1. H2O + D-myo-inositol (1,4,5)-trisphosphate => D-myo-inositol (1,4)-bisphosphate + phosphate (EC 3.1.3.56; 3.1.3.56-RXN)
   enzyme: Ins(1,4,5)P3 5-phosphatase, encoded by RcHm_v2.0_Chr7g0208651, RcHm_v2.0_Chr5g0059741, RcHm_v2.0_Chr5g0027221, RcHm_v2.0_Chr7g0176851, RcHm_v2.0_Chr4g0424971
2. D-myo-inositol (1,4)-bisphosphate + H2O => phosphate + 1D-myo-inositol 4-monophosphate (EC 3.1.3.57; 3.1.3.57-RXN)
   enzyme: inositol 1,4-bisphosphate 1-phosphatase, encoded by RcHm_v2.0_Chr5g0006041, RcHm_v2.0_Chr2g0121661, RcHm_v2.0_Chr2g0121711, RcHm_v2.0_Chr2g0121731, RcHm_v2.0_Chr7g0242171
3. 1D-myo-inositol 4-monophosphate + H2O => myo-inositol + phosphate (EC 3.1.3.25; RXN-10952)
   no enzyme is linked to this step in the database

Genes (10): RcHm_v2.0_Chr7g0208651, RcHm_v2.0_Chr5g0059741, RcHm_v2.0_Chr5g0027221, RcHm_v2.0_Chr7g0176851, RcHm_v2.0_Chr4g0424971, RcHm_v2.0_Chr5g0006041, RcHm_v2.0_Chr2g0121661, RcHm_v2.0_Chr2g0121711, RcHm_v2.0_Chr2g0121731, RcHm_v2.0_Chr7g0242171
